Target: Coro1c
Organism: Mus musculus (translated from human by orthology)
Identifier: Q9WUM4
Protein name: Coronin-1C

Regulation collected from pathway and interaction resources:
- Csnk2a1 (Casein kinase II subunit alpha) activates Coro1c [ELM, PhosphoSite, SIGNOR, iPTMnet; PMID 22355754, 23410663]
- Map3k3 (Mitogen-activated protein kinase kinase kinase 3) acts on Coro1c [PhosphoPoint, SPIKE; PMID 14743216, 17145710]
- Ripk3 (Receptor-interacting serine/threonine-protein kinase 3) acts on Coro1c [PhosphoPoint, SPIKE; PMID 14743216, 17145710]
- Ar (Androgen receptor) regulates transcription of Coro1c [HTRIdb; PMID 20610535]
- Foxp3 (Forkhead box protein P3) regulates transcription of Coro1c [HTRIdb; PMID 20554955]
- Nr1i2 (Nuclear receptor subfamily 1 group I member 2) induces transcription of Coro1c [TRRUST, DoRothEA confidence D; PMID 21072196]
- Phosphorylation at Ser463 by Csnk2a2 [SIGNOR; PMID 22355754]; Csnk2a1 [PhosphoSite, SIGNOR; PMID 22355754]
- Binding partners, no direction known: Coro1b [HINT, IntAct; PMID 26655834, 33961781, 35271311]